Predicted complex GPANK1-TOPORS-ZNF786
Organism: Homo sapiens
Complex Portal accession: CPX-12639

Components:
1. GPANK1 (G patch domain and ankyrin repeat-containing protein 1, UniProt O95872)
2. ZNF786 (Zinc finger protein 786, UniProt Q8N393)
3. TOPORS (E3 ubiquitin-protein ligase Topors, UniProt Q9NS56)

hu.MAP: huMAP3_06715.1
Evidence: machine learning method evidence used in automatic assertion (ECO:0008004)